Carubv10000560m.g targets
Capsella rubella, PlantRegMap

Method: promoter scan with the factor's binding motif, no further support

Genes with the motif in their promoter (203):
Carubv10000005m.g Carubv10000007m.g Carubv10000192m.g Carubv10000289m.g Carubv10000317m.g Carubv10000367m.g Carubv10000429m.g Carubv10000487m.g Carubv10000886m.g Carubv10000920m.g Carubv10001220m.g Carubv10001399m.g Carubv10001655m.g Carubv10001668m.g Carubv10002476m.g Carubv10002502m.g Carubv10002582m.g Carubv10002684m.g Carubv10002912m.g Carubv10002915m.g Carubv10002939m.g Carubv10003087m.g Carubv10003136m.g Carubv10003622m.g Carubv10003701m.g
Carubv10003730m.g Carubv10004039m.g Carubv10004530m.g Carubv10004776m.g Carubv10004805m.g Carubv10004836m.g Carubv10004875m.g Carubv10004928m.g Carubv10005025m.g Carubv10005183m.g Carubv10005688m.g Carubv10005738m.g Carubv10005808m.g Carubv10006047m.g Carubv10006086m.g Carubv10006157m.g Carubv10006427m.g Carubv10006474m.g Carubv10006609m.g Carubv10006672m.g Carubv10006874m.g Carubv10007000m.g Carubv10007184m.g Carubv10007271m.g Carubv10007422m.g
Carubv10007429m.g Carubv10007438m.g Carubv10007457m.g Carubv10007543m.g Carubv10007579m.g Carubv10007593m.g Carubv10007662m.g Carubv10007745m.g Carubv10007751m.g Carubv10007907m.g Carubv10007910m.g Carubv10008010m.g Carubv10008332m.g Carubv10008459m.g Carubv10008467m.g Carubv10008491m.g Carubv10008833m.g Carubv10008957m.g Carubv10009111m.g Carubv10009303m.g Carubv10009432m.g Carubv10009475m.g Carubv10009478m.g Carubv10009527m.g Carubv10009548m.g
Carubv10009713m.g Carubv10009714m.g Carubv10009825m.g Carubv10009850m.g Carubv10009914m.g Carubv10010079m.g Carubv10010125m.g Carubv10010148m.g Carubv10010537m.g Carubv10010620m.g Carubv10010772m.g Carubv10010919m.g Carubv10011079m.g Carubv10011132m.g Carubv10011323m.g Carubv10011406m.g Carubv10011647m.g Carubv10011807m.g Carubv10011855m.g Carubv10011952m.g Carubv10012003m.g Carubv10012239m.g Carubv10012245m.g Carubv10012586m.g Carubv10012773m.g
Carubv10012827m.g Carubv10012922m.g Carubv10012989m.g Carubv10013179m.g Carubv10013190m.g Carubv10013191m.g Carubv10013242m.g Carubv10013296m.g Carubv10013503m.g Carubv10013788m.g Carubv10013791m.g Carubv10013852m.g Carubv10014618m.g Carubv10015108m.g Carubv10015142m.g Carubv10015144m.g Carubv10015160m.g Carubv10015258m.g Carubv10015282m.g Carubv10015391m.g Carubv10015414m.g Carubv10015545m.g Carubv10015669m.g Carubv10015775m.g Carubv10016334m.g
Carubv10016446m.g Carubv10016462m.g Carubv10016636m.g Carubv10016892m.g Carubv10016934m.g Carubv10017231m.g Carubv10017422m.g Carubv10017641m.g Carubv10017766m.g Carubv10017960m.g Carubv10018541m.g Carubv10018754m.g Carubv10018863m.g Carubv10018898m.g Carubv10019011m.g Carubv10019046m.g Carubv10019054m.g Carubv10019176m.g Carubv10019191m.g Carubv10019429m.g Carubv10019554m.g Carubv10019577m.g Carubv10019695m.g Carubv10019771m.g Carubv10020204m.g
Carubv10020268m.g Carubv10020408m.g Carubv10020512m.g Carubv10020534m.g Carubv10020839m.g Carubv10021566m.g Carubv10021752m.g Carubv10021923m.g Carubv10022278m.g Carubv10022474m.g Carubv10022536m.g Carubv10022759m.g Carubv10022831m.g Carubv10022843m.g Carubv10022907m.g Carubv10023013m.g Carubv10023110m.g Carubv10023186m.g Carubv10023461m.g Carubv10023554m.g Carubv10023568m.g Carubv10023763m.g Carubv10023982m.g Carubv10024053m.g Carubv10024114m.g
Carubv10024161m.g Carubv10024661m.g Carubv10024683m.g Carubv10024746m.g Carubv10025007m.g Carubv10025039m.g Carubv10025115m.g Carubv10025423m.g Carubv10025440m.g Carubv10025492m.g Carubv10025580m.g Carubv10025697m.g Carubv10025892m.g Carubv10026263m.g Carubv10026328m.g Carubv10026490m.g Carubv10026642m.g Carubv10027158m.g Carubv10027168m.g Carubv10027387m.g Carubv10027467m.g Carubv10027643m.g Carubv10027649m.g Carubv10027746m.g Carubv10027809m.g
Carubv10027900m.g Carubv10028187m.g Carubv10028646m.g
